# Protein homeostasis > protein quality control

Organism: Hordeum vulgare
Source: MapMan bin assignment (PLAZA 5.0)

Protein homeostasis > protein quality control > ER Quality Control (ERQC) machinery (21):
- Horvu_MOREX_4H01G307800
- Horvu_MOREX_6H01G475300
- Horvu_MOREX_3H01G557900
- Horvu_MOREX_7H01G181200
- Horvu_MOREX_3H01G724900
- Horvu_MOREX_6H01G424800
- Horvu_MOREX_7H01G624200
- Horvu_MOREX_6H01G119800
- Horvu_MOREX_3H01G458700
- Horvu_MOREX_1H01G150700
- Horvu_MOREX_3H01G000100
- Horvu_MOREX_1H01G201000
- Horvu_MOREX_5H01G694500
- Horvu_MOREX_1H01G176900
- Horvu_MOREX_7H01G453900
- Horvu_MOREX_6H01G119400
- Horvu_MOREX_1H01G187000
- Horvu_MOREX_2H01G762600
- Horvu_MOREX_5H01G120800
- Horvu_MOREX_1H01G255100
- Horvu_MOREX_5H01G457700

Protein homeostasis > protein quality control > ribosome-associated chaperone activities (14):
Horvu_MOREX_1H01G101800 Horvu_MOREX_1H01G265200 Horvu_MOREX_1H01G366300 Horvu_MOREX_1H01G508000 Horvu_MOREX_1H01G595200 Horvu_MOREX_2H01G096900 Horvu_MOREX_3H01G633400 Horvu_MOREX_4H01G078900 Horvu_MOREX_4H01G505700 Horvu_MOREX_4H01G546300 Horvu_MOREX_5H01G081200 Horvu_MOREX_5H01G176200 Horvu_MOREX_5H01G265800 Horvu_MOREX_5H01G729300

Protein homeostasis > protein quality control > mitochondrial Hsp70 chaperone system (7):
- Horvu_MOREX_3H01G440600
- Horvu_MOREX_4H01G542400
- Horvu_MOREX_5H01G202400
- Horvu_MOREX_5H01G298000
- Horvu_MOREX_5H01G428200
- Horvu_MOREX_7H01G046700
- Horvu_MOREX_7H01G202400

Protein homeostasis > protein quality control > plastidial Hsp70 chaperone system (7):
- Horvu_MOREX_5H01G208100
- Horvu_MOREX_6H01G556500
- Horvu_MOREX_5H01G188600
- Horvu_MOREX_2H01G450800
- Horvu_MOREX_6H01G332300
- Horvu_MOREX_1H01G208200
- Horvu_MOREX_4H01G377800

Protein homeostasis > protein quality control > cytosolic  Hsp70 chaperone system (29):
- Horvu_MOREX_1H01G097000
- Horvu_MOREX_1H01G463100
- Horvu_MOREX_1H01G509400
- Horvu_MOREX_2H01G636600
- Horvu_MOREX_3H01G210800
- Horvu_MOREX_3H01G391100
- Horvu_MOREX_3H01G533100
- Horvu_MOREX_3H01G541100
- Horvu_MOREX_3H01G698100
- Horvu_MOREX_4H01G325400
- Horvu_MOREX_4H01G326000
- Horvu_MOREX_4H01G330900
- Horvu_MOREX_4H01G381600
- Horvu_MOREX_5H01G134100
- Horvu_MOREX_5H01G432500
- Horvu_MOREX_5H01G474800
- Horvu_MOREX_5H01G544800
- Horvu_MOREX_5H01G607900
- Horvu_MOREX_5H01G678100
- Horvu_MOREX_6H01G104400
- Horvu_MOREX_6H01G373100
- Horvu_MOREX_6H01G390400
- Horvu_MOREX_6H01G510200
- Horvu_MOREX_7H01G052800
- Horvu_MOREX_7H01G276600
- Horvu_MOREX_7H01G311000
- Horvu_MOREX_7H01G344000
- Horvu_MOREX_7H01G396900
- Horvu_MOREX_7H01G411100

Protein homeostasis > protein quality control > Hsp90 chaperone system (8):
Horvu_MOREX_5H01G410000, Horvu_MOREX_2H01G032000, Horvu_MOREX_7H01G706700, Horvu_MOREX_3H01G329700, Horvu_MOREX_7H01G295600, Horvu_MOREX_4H01G013500, Horvu_MOREX_5H01G420800, Horvu_MOREX_5H01G171000

Protein homeostasis > protein quality control > Hsp60 chaperone system (16):
Horvu_MOREX_1H01G243300, Horvu_MOREX_1H01G348500, Horvu_MOREX_1H01G515300, Horvu_MOREX_2H01G050300, Horvu_MOREX_2H01G172400, Horvu_MOREX_2H01G464400, Horvu_MOREX_4H01G460900, Horvu_MOREX_5H01G357200, Horvu_MOREX_5H01G537100, Horvu_MOREX_5H01G749800, Horvu_MOREX_6H01G012800, Horvu_MOREX_6H01G035600, Horvu_MOREX_6H01G107000, Horvu_MOREX_6H01G513600, Horvu_MOREX_7H01G033100, Horvu_MOREX_7H01G183700

Protein homeostasis > protein quality control > smallHsp holdase chaperone activities (24):
- Horvu_MOREX_3H01G130900
- Horvu_MOREX_4H01G334600
- Horvu_MOREX_4H01G334400
- Horvu_MOREX_1H01G422600
- Horvu_MOREX_4H01G334500
- Horvu_MOREX_7H01G237000
- Horvu_MOREX_2H01G465900
- Horvu_MOREX_3H01G051500
- Horvu_MOREX_3H01G130800
- Horvu_MOREX_4H01G335000
- Horvu_MOREX_2H01G309800
- Horvu_MOREX_3H01G131000
- Horvu_MOREX_2H01G749300
- Horvu_MOREX_3H01G051400
- Horvu_MOREX_3H01G051600
- Horvu_MOREX_3H01G130200
- Horvu_MOREX_6H01G484500
- Horvu_MOREX_3H01G131100
- Horvu_MOREX_3H01G130700
- Horvu_MOREX_3H01G046000
- Horvu_MOREX_4H01G354100
- Horvu_MOREX_6H01G516100
- Horvu_MOREX_4H01G097700
- Horvu_MOREX_3H01G044000

Identifier: 19.1
Parent bin: Protein homeostasis
Child terms with annotated genes: Protein homeostasis > protein quality control > ER Quality Control (ERQC) machinery (21); Protein homeostasis > protein quality control > ribosome-associated chaperone activities (14); Protein homeostasis > protein quality control > mitochondrial Hsp70 chaperone system (7); Protein homeostasis > protein quality control > plastidial Hsp70 chaperone system (7); Protein homeostasis > protein quality control > cytosolic  Hsp70 chaperone system (29); Protein homeostasis > protein quality control > Hsp90 chaperone system (8); Protein homeostasis > protein quality control > Hsp60 chaperone system (16); Protein homeostasis > protein quality control > smallHsp holdase chaperone activities (24)
